Phospholipid biosynthesis in Candidatus Chromulinivorax destructor SeV1

Genome GCF_003366055.1 (Other_Bacteria); 4 of 8 orthologous groups present.

- CdsA, CDP-diglyceride synthetase (COG0575; EC 2.7.7.41): C0J27_RS02910 (WP_252120588.1, 224 aa)
- Cls, Phosphatidylserine/phosphatidylglycerophosphate/cardiolipin synthase (COG1502; EC 2.7.8.8): C0J27_RS02880 (WP_162801752.1, 173 aa)
- PgsA, Phosphatidylglycerophosphate synthase (COG0558; EC 2.7.8.5): C0J27_RS01425 (WP_115585422.1, 191 aa), C0J27_RS05175 (WP_115586109.1, 183 aa)
- PgpA, Phosphatidylglycerophosphatase A (COG1267; EC 3.1.3.27): C0J27_RS03950 (WP_162801786.1, 144 aa)
Not found in this genome: PlsB (COG2937), PlsC (COG0204), Psd (COG0688), PgpB (COG0671)
